A KEGG organism pathway
Organism: Mucisphaera calidilacus (Prokaryotes > Bacteria > Planctomycetota > Mucisphaera)
Genes are placed on KEGG's reference pathway by orthology. The organism may not use every step.

## Reaction sequence 1
1) D-Glucose 1-phosphate => dTDP-glucose. dTTP + D-Glucose 1-phosphate <=> Diphosphate + dTDP-glucose (R02328, EC 2.7.7.24). Catalysed by glucose-1-phosphate thymidylyltransferase: rmlA (Pan265_05290).
2) dTDP-glucose => dTDP-4-oxo-6-deoxy-D-glucose. dTDP-glucose <=> dTDP-4-oxo-6-deoxy-D-glucose + H2O (R06513, EC 4.2.1.46). Catalysed by dTDP-glucose 4,6-dehydratase: rfbB_2 (Pan265_05280).
3) dTDP-4-oxo-6-deoxy-D-glucose <=> dTDP-4-dehydro-beta-L-rhamnose (R06514, EC 5.1.3.13). Catalysed by dTDP-4-dehydrorhamnose 3,5-epimerase: rmlC (Pan265_05310).
4) dTDP-4-dehydro-beta-L-rhamnose => dTDP-L-rhamnose. dTDP-L-rhamnose + NADP+ <=> dTDP-4-dehydro-beta-L-rhamnose + NADPH + H+ (R02777, EC 1.1.1.133). Catalysed by dTDP-4-dehydrorhamnose reductase: rmlD (Pan265_05320).

## Reaction sequence 2
1) GDP-mannose => GDP-4-dehydro-6-deoxy-D-mannose. GDP-mannose <=> GDP-4-dehydro-6-deoxy-D-mannose + H2O (R00888, EC 4.2.1.47). Catalysed by GDPmannose 4,6-dehydratase: gmd (Pan265_16540).
2) GDP-4-dehydro-6-deoxy-D-mannose => GDP-L-fucose. GDP-L-fucose + NADP+ <=> GDP-4-dehydro-6-deoxy-D-mannose + NADPH + H+ (R05692, EC 1.1.1.271). Catalysed by GDP-L-fucose synthase: fcl (Pan265_06510), gerKI (Pan265_07920).

## Further reactions
- 5-N-Acetyl-7-N-(D-alanyl)-legionaminic acid => CMP-5-N-acetyl-7-N-(D-alanyl)-legionaminic acid. 5-N-Acetyl-7-N-(D-alanyl)-legionaminic acid + CTP <=> CMP-5-N-acetyl-7-N-(D-alanyl)-legionaminic acid + Diphosphate (R12562, EC 2.7.7.-). Catalysed by 5-N-acetyl-7-N-(D-alanyl)-legionaminic acid cytidylyltransferase: neuA (Pan265_27890).
- UDP-glucose => UDP-glucuronate. UDP-glucose + H2O + 2 NAD+ <=> UDP-glucuronate + 2 NADH + 2 H+ (R00286, EC 1.1.1.22). Catalysed by UDPglucose 6-dehydrogenase: algD (Pan265_06320), tuaD (Pan265_07150).
- UDP-N-acetyl-alpha-D-glucosamine => UDP-N-acetyl-2-amino-2-deoxy-D-glucuronate. UDP-N-acetyl-alpha-D-glucosamine + 2 NAD+ + H2O <=> UDP-N-acetyl-2-amino-2-deoxy-D-glucuronate + 2 NADH + 2 H+ (R00421, EC 1.1.1.136). Catalysed by UDP-N-acetyl-D-glucosamine dehydrogenase: wbpA (Pan265_24010).
- D-Mannose 1-phosphate <=> GDP-mannose. GTP + D-Mannose 1-phosphate <=> Diphosphate + GDP-mannose (R00885, EC 2.7.7.13). Catalysed by mannose-1-phosphate guanylyltransferase: manC (Pan265_25480).

## Other genes on the map
- rfbB_1 (Pan265_00760): dTDP-glucose 4,6-dehydratase [K01784; EC 5.1.3.2]
- Pan265_18600: UDP-glucose 4-epimerase [K01784; EC 5.1.3.2]
- galE (Pan265_21830): UDP-glucose 4-epimerase [K01784; EC 5.1.3.2]
- Pan265_02480: UDP-glucose 4-epimerase [K08679; EC 5.1.3.6]
- gmuF (Pan265_14390): putative mannose-6-phosphate isomerase GmuF [K01809; EC 5.3.1.8]
- algC_1 (Pan265_23570): Phosphomannomutase/phosphoglucomutase [K01840; EC 5.4.2.8]
- algC_2 (Pan265_26900): Phosphomannomutase/phosphoglucomutase [K01840; EC 5.4.2.8]

The pathway described above: O-Antigen nucleotide sugar biosynthesis - Mucisphaera calidilacus
KEGG pathway mcad00541
Class: Metabolism > Glycan biosynthesis and metabolism

## Modules complete in this genome
- dTDP-L-Rha biosynthesis, Glc-1P => dTDP-L-Rha (M00793)
- GDP-L-Fuc biosynthesis, GDP-Man => GDP-L-Fuc (M01016)
